Nitrogen metabolism in Arcobacter nitrofigilis DSM 7299
Subsystem of EMBL GEMs Arcobacter nitrofigilis DSM 7299, a genome-scale metabolic model of Arcobacter nitrofigilis DSM 7299. It holds 8 reactions and 10 genes.
The model file names no subsystems; reactions are grouped by the subsystem or pathway that their identifiers have in BiGG, VMH, KEGG or MetaCyc, so a group may be only a fragment of its pathway.

1. Allantoinase (ALLTN), EC 3.5.2.5
   Allantoin + H2O => Allantoate + H+  (cytosol)

2. Cyanate aminohydrolase (CYNTAH), EC 4.2.1.104
   Cyanate + 3 H+ + Bicarbonate => 2 CO2 + Ammonium  (cytosol)
   Genes: WP_013134209.1

3. Carboxylic acid dissociation (H2CO3D)
   CO2 + H2O <=> Carbonic acid  (cytosol)
   Genes: WP_013136614.1

4. Ferredoxin-nitrate reductase (NAR_syn), EC 1.7.7.2
   2 H+ + Nitrate + 2 Reduced ferredoxin => H2O + Nitrite + 2 Oxidized ferredoxin  (cytosol)
   Genes: WP_013134213.1

5. Ferredoxin-Nitrite Reductase (NOR_syn), EC 1.7.7.1
   8 H+ + Nitrite + 6 Reduced ferredoxin => 2 H2O + Ammonium + 6 Oxidized ferredoxin  (cytosol)
   Genes: WP_013136883.1

6. Nitrate reductase (Ubiquinol-8) (NO3R1bpp)
   Ubiquinol-8 [cytosol] + Nitrate [periplasm] => Ubiquinone-8 [cytosol] + H2O [periplasm] + Nitrite [periplasm]
   Genes: WP_013134395.1 and WP_013134397.1 and WP_013134398.1 and WP_013135667.1 and WP_041660273.1

7. Nitrate reductase (Menaquinol-8) (periplasm) (NO3R2bpp), EC 1.7.99.4
   Menaquinol 8 [cytosol] + Nitrate [periplasm] => Menaquinone 8 [cytosol] + H2O [periplasm] + Nitrite [periplasm]
   Genes: WP_013134395.1 and WP_013134398.1 and WP_013135667.1

8. Ureidoglycolate hydrolase (UGLYCH), EC 3.5.3.19
   2 H+ + H2O + (-)-Ureidoglycolate => CO2 + Glyoxylate + 2 Ammonium  (cytosol)
   Genes: WP_013134876.1